Organism: Loxodonta africana. Proteins placed by automatic annotation (unreviewed entries).

Sub-pathway: L-kynurenine from L-tryptophan
Step 1 of 2: tryptophan 2,3-dioxygenase (EC 1.13.11.11). Genes: TDO2 (G3T118)
  L-tryptophan + O2 = N-formyl-L-kynurenine [RHEA:24536]

Pathway: L-tryptophan degradation via kynurenine pathway (amino-acid degradation) in Loxodonta africana.
